MapMan bin: Vesicle trafficking > post-Golgi trafficking > vesicle tethering > RAB-GTPase membrane association > RAB-GTPase geranylgeranyltransferase (RGT) complex
Species: Chara braunii
Database: MapMan bin assignment (PLAZA 5.0)
Identifier: 22.3.4.4.1
Parent bin: Vesicle trafficking > post-Golgi trafficking > vesicle tethering > RAB-GTPase membrane association
Child terms with annotated genes: Vesicle trafficking > post-Golgi trafficking > vesicle tethering > RAB-GTPase membrane association > RAB-GTPase geranylgeranyltransferase (RGT) complex > subunit alpha (1); Vesicle trafficking > post-Golgi trafficking > vesicle tethering > RAB-GTPase membrane association > RAB-GTPase geranylgeranyltransferase (RGT) complex > subunit beta (1)

Vesicle trafficking > post-Golgi trafficking > vesicle tethering > RAB-GTPase membrane association > RAB-GTPase geranylgeranyltransferase (RGT) complex > subunit alpha (1):
CBR_g19613

Vesicle trafficking > post-Golgi trafficking > vesicle tethering > RAB-GTPase membrane association > RAB-GTPase geranylgeranyltransferase (RGT) complex > subunit beta (1):
CBR_g17690
